Pathway: Neuroactive ligand signaling - Fusarium musae
KEGG pathway fmu04082
Organism: Fusarium musae (Eukaryotes > Fungi > Ascomycetes > Sordariomycetes)
Derived from the reference map by orthology, which does not show that the pathway is active here.
Class: Environmental Information Processing > Signaling molecules and interaction

[Interactions and regulation (reference wiring, genes placed by orthology)]
- 4-Aminobutanoate is linked to J7337_001714 [SLC6A1] group (J7337_001714 [SLC6A1], J7337_003364 [SLC6A1], J7337_011707 [SLC6A1], J7337_012082 [SLC6A1]) (relation type not given).
- 4-Aminobutanoate is linked to J7337_005223 [SLC32A] (relation type not given).
- Glycine is linked to J7337_005223 [SLC32A] (relation type not given).

[Genes]
- PKC1 (J7337_004517): Serine/threonine kinase [K02677; EC 2.7.11.13]
- J7337_002434: hypothetical protein [K04345; EC 2.7.11.11]
- J7337_008285: hypothetical protein [K04345; EC 2.7.11.11]
- J7337_007898: hypothetical protein [K04630]
- J7337_009614: hypothetical protein [K04630]
- GB1 (J7337_011564): Guanine nucleotide-binding protein subunit beta [K04536]
- J7337_001714: hypothetical protein [K05034]
- J7337_003364: hypothetical protein [K05034]
- J7337_011707: hypothetical protein [K05034]
- J7337_012082: hypothetical protein [K05034]
- J7337_005223: hypothetical protein [K15015]
